Medicarpin biosynthesis

Organism: Pinus taeda
Source: Plant Reactome R-PTA-1119453; GO: flavonoid phytoalexin biosynthetic process (GO:0009716)

Inferred computationally, by protein orthology, from the curated rice pathway; names of forms and residue numbers follow that pathway's proteins.

Part of: Secondary metabolism

Steps:

1. 2-hydroxyformononetin+NADPH->(-)-vestitone+NADP+
Inputs: 2-hydroxyformononetin + NADPH + H+
Outputs: (-)-vestitone + NADP+
Compartment: cytosol
Enzyme or catalyst: Homologues of isoflavone reductase homolog IRL (LOC_OS01G01650.1), 2'-hydroxyisoflavone reductase activity (EC 1.3.1.45)
Where:
  Homologues of isoflavone reductase homolog IRL (LOC_OS01G01650.1) = any of PITA_000013181-RA, PITA_000020311-RA, PITA_000013182-RA, PITA_000013175-RA, PITA_000078883-RA, PITA_000020312-RA, PITA_000037380-RA, PITA_000048700-RA

Participating genes (8): PITA_000013175-RA, PITA_000013181-RA, PITA_000013182-RA, PITA_000020311-RA, PITA_000020312-RA, PITA_000037380-RA, PITA_000048700-RA, PITA_000078883-RA